Path2Models BMID000000141184: Lipoic acid metabolism
Organism: Hyphomicrobium sp. (strain MC1)
4 reactions and 2 genes.
The model assigns no subsystems; reactions are grouped by the KEGG pathway of their KEGG reaction, so a group may be only a fragment of its pathway. Arrows are two-way because the pipeline did not curate directions.

- 2 5'-deoxyadenosine + 2 L-methionine zwitterion + a [lipoyl-carrier protein] N6-lipoyl-L-lysine <-> 2 S-adenosyl-L-methionine + Protein N6-(octanoyl)lysine + 2 a sulfur acceptor in the intracellular. protein N6-(octanoyl)lysine:sulfur sulfurtransferase (EC 2.8.1.8), encoded by HYPMC_0723.
- apoprotein + octanoyl-[acyl-carrier protein] <-> Protein N6-(octanoyl)lysine + holo-[acyl-carrier protein] in the intracellular. octanoyl-[acp]:protein N6-octanoyltransferase (EC 2.3.1.181), encoded by HYPMC_1187.
- holo-[acyl-carrier protein] + a [lipoyl-carrier protein] N6-lipoyl-L-lysine <-> Lipoyl-[acp] + apoprotein in the intracellular. lipoyl-[acp]:protein N6-lipoyltransferase (EC 2.3.1.181), encoded by HYPMC_1187.
- 2 5'-deoxyadenosine + 2 L-methionine zwitterion + Lipoyl-[acp] <-> 2 S-adenosyl-L-methionine + 2 a sulfur acceptor + octanoyl-[acyl-carrier protein] in the intracellular. octanoyl-[acp]:sulfur sulfurtransferase (EC 2.8.1.8), encoded by HYPMC_0723.